# Chromatin organisation > post-translational histone modification > histone arginine methylation > TDRD3-TOP3B methyl-arginine reader complex

Organism: Zea mays
Source: MapMan bin assignment (PLAZA 5.0)

Chromatin organisation > post-translational histone modification > histone arginine methylation > TDRD3-TOP3B methyl-arginine reader complex > reader component TDRD3 (1):
LOC100278570

Chromatin organisation > post-translational histone modification > histone arginine methylation > TDRD3-TOP3B methyl-arginine reader complex > topoisomerase component TOP3b (1):
LOC100383032

Identifier: 12.3.4.3
Parent bin: Chromatin organisation > post-translational histone modification > histone arginine methylation
Child terms with annotated genes: Chromatin organisation > post-translational histone modification > histone arginine methylation > TDRD3-TOP3B methyl-arginine reader complex > reader component TDRD3 (1); Chromatin organisation > post-translational histone modification > histone arginine methylation > TDRD3-TOP3B methyl-arginine reader complex > topoisomerase component TOP3b (1)
